resveratrol biosynthesis

Organism: Cicer arietinum ICC4958
Source: Carietinum_icc4958Cyc enzyme list, placed on PMN pathways by enzyme name (computationally predicted pathway/genome database)

Identifier: PWY-84
Pathway class: Stilbene Biosynthesis; Stilbene Phytoalexin Biosynthesis
Linked pathways: (E)-4-coumaroyl-CoA -> phenylpropanoid biosynthesis
Evidence in the reference record: computational

Summary (from the reference record of this pathway):
General background: Resveratrol (3,5,4'-trihydroxystilbene) is the major polyphenol produced in a restricted number of plant genera with Vitis, Arachis and Pinus as the prime representatives where it is formed as a general response to biotic and abiotic stress. Resveratrol has been recognized as a stilbene-type phytoalexin [PMID 8421520] [PMID 9127691] and represents a parent compound of a family of molecules such as glucosides (e.g. piceid) [PMID 12697026], methylated derivatives (e.g. pterostilbene) and oligomers (α-viniferin, ε-viniferin) [PMID 10552833] with some of them expressing a higher fungicide toxicity than resveratrol itself. The enzyme, stilbene synthase (STS), catalyzing the formation of either resveratrol from p-coumaryl-CoA and/or pinosylvin (pinosylvin metabolism) from cinnamoyl-CoA belongs to the plant specific polyketide synthases and is closely related to the chalcone synthase(s) (CHS) [PMID 2033084] [PMID 8083886]. However, and although both enzymes use the same condensation mechanism up to the tetraketide intermediate the ring closure is different leading to resveratrol via a aldol-type cyclization and decarboxylation (STS) and to naringenin chalcone by means of a Claisen-type cyclization (CHS) [PMID 11432743]. While chalcone synthase is present in most higher plants stilbene synthase has a much more resticted distribution in the plant kingdom. It has been demonstrated that CHS and STS share a high similarity on the DNA and protein level [PMID 2450022] and that the enzyme(s) activity and specificity can be altered by just a few changes on the nucleotide level [PMID 2200709] [PMID 2033084] [PMID 1400374] [PMID 8083886]. Stilbenes have been shown to possess a number of attributes that makes them a desirable compound class for genetic engineering. The introduction of stilbene synthase to plant species devoid of this enzymes leads to the formation of resveratrol [PMID 2103451] and its 3-O-glucosid (piceid) [PMID 8421520], at the same time diminishing the content of the antinutritive sinapate esters in Brassica napus [PMID 16160820] (sinapate ester biosynthesis) or enhancing the tolerance against the grapevine mold Botrytis cinera [PMID 11432907]. The often observed glucosylation of resveratrol has been discussed as protective measure to prevent molecules from enzymic oxidation and therefore extending the half-life of these compounds in the cell [PMID 12697026]. The increase or introduction of resveratrol and its derivatives in plants is highly beneficial for the human diet since stilbenes have been demonstrated to have cardioprotective effects and anticancer properties [PMID 15517885] [PMID 9127691]. About the pathway: Resveratrol is synthesized from p-coumaroyl-CoA and 3 molecules of malonyl-CoA. The enzyme stilbene (or resveratrol) synthase is not very specific and can also accept other CoA esters, aliphatic as well as aromatic ones as primers for poylyketide synthesis including substrates not being present in plants [PMID 12620343] [PMID 11432743]. It is therefore considered as one of the major generators of carbon skeleton diversity in natural products. A common observation for this type of reactions is the occurrence of derailment products such as bis-noryangonin and p-coumaroyltriacetic acid lactone. The formation of bis-noryangonin has been detected in most stilbene synthase catalyzed reactions [PMID 12620343] [PMID 11432743] and has been described as an artificial bye-product of the chalcone/stilbene synthase reaction after the addition of 2 malonyl-CoA [PMID 1155951]. However, the enzyme responsible for the catalysis of bisnoryangonin, i.e. styrylpyrone synthase has been partially purified from Equisetum arvense and demonstrated to be different from chalcone oder stilbene synthase. The enzyme also accepts with lower efficiency caffeoyl-CoA which leads to the formation of hispidin (hispidin) representing another styrylpyrone detected in this more primitive gametophyte. The formation of p-coumaroyltriacetic acid lactone is catalyzed by a novel enzyme distinct from stilbene synthase [PMID 10469148]. The enzyme converts p-coumaryl-CoA and 3 molecules of malonyl-CoA to a novel pyrone, a linear tetraketide which has been elongated but not cyclized, i.e. p-coumaroyltriacetate. The final cyclization to p-coumaryltriacetic acid lactone occurs spontaneously.

Steps:
1. 2 H+ + (E)-4-coumaroyl-CoA + H2O + 3 malonyl-CoA => 4 coenzyme A + 3 CO2 + p-coumaroyltriacetate (EC 2.3.1; RXN-7577)
   no enzyme is linked to this step in the database
2. H+ + (E)-4-coumaroyl-CoA + 2 malonyl-CoA => bis-noryangonin + 3 coenzyme A + 2 CO2 (EC 2.3.1; RXN-7575)
   enzyme: bis-noryangonin synthase, encoded by Ca_25926, Ca_17280
3. 3 H+ + (E)-4-coumaroyl-CoA + 3 malonyl-CoA => trans-resveratrol + 4 coenzyme A + 4 CO2 (EC 2.3.1.95; RXN-87)
   no enzyme is linked to this step in the database
4. p-coumaroyltriacetate => p-coumaroyltriacetic acid lactone + H2O (RXN-7578; spontaneous)
   follows step 1

Genes (2): Ca_25926, Ca_17280
